Carbapenem biosynthesis - Thermoanaerobacterium saccharolyticum
KEGG pathway tsh00332
Organism: Thermoanaerobacterium saccharolyticum (Prokaryotes > Bacteria > Clostridia > Thermoanaerobacterium)
The steps and any description are KEGG's general ones. This genome's genes are matched to them by orthology.
Class: Metabolism > Biosynthesis of other secondary metabolites

Reactions
  L-Glutamate => L-Glutamyl 5-phosphate. ATP + L-Glutamate <=> ADP + L-Glutamyl 5-phosphate (R00239, EC 2.7.2.11). Catalysed by glutamate 5-kinase: Tsac_1944.
  L-Glutamyl 5-phosphate => L-Glutamate 5-semialdehyde. L-Glutamate 5-semialdehyde + Orthophosphate + NADP+ <=> L-Glutamyl 5-phosphate + NADPH + H+ (R03313, EC 1.2.1.41). Catalysed by glutamate-5-semialdehyde dehydrogenase: Tsac_1943.
